Organism: Cryptococcus gattii WM276. Proteins placed by automatic annotation (unreviewed entries).

Sub-pathway: L-glutamate 5-semialdehyde from L-glutamate
Step 2 of 2: glutamate-5-semialdehyde dehydrogenase (EC 1.2.1.41). Genes: CGB_D0510C (E6R5C0)
  L-glutamate 5-semialdehyde + phosphate + NADP(+) = L-glutamyl 5-phosphate + NADPH + H(+) [RHEA:19541]

Sub-pathway: L-glutamate 5-semialdehyde from L-ornithine
Step 1 of 1: ornithine aminotransferase (EC 2.6.1.13). Genes: CGB_D2200W (E6R5Q7)
  a 2-oxocarboxylate + L-ornithine = L-glutamate 5-semialdehyde + an L-alpha-amino acid [RHEA:13877]

Sub-pathway: L-proline from L-glutamate 5-semialdehyde
Step 1 of 1: pyrroline-5-carboxylate reductase (EC 1.5.1.2). Genes: CGB_F5540C (E6R8L9)
  L-proline + NADP(+) = (S)-1-pyrroline-5-carboxylate + NADPH + 2 H(+) [RHEA:14109]

Pathway: L-proline biosynthesis (amino-acid biosynthesis) in Cryptococcus gattii WM276.
